Pathway: Amino sugar and nucleotide sugar metabolism - Flavobacterium arcticum
KEGG pathway fat00520
Organism: Flavobacterium arcticum (Prokaryotes > Bacteria > Bacteroidota > Flavobacterium)
Genes are placed on KEGG's reference pathway by orthology. The organism may not use every step.
Class: Metabolism > Glycan biosynthesis and metabolism

[GDP-Man biosynthesis, Fru-6P => GDP-Man (module M01000, complete in this genome)]
1. D-Fructose 6-phosphate <=> D-Mannose 6-phosphate. D-Mannose 6-phosphate <=> D-Fructose 6-phosphate (R00772, EC 5.3.1.8). Catalysed by mannose-6-phosphate isomerase: DVK85_02320.
2. D-Mannose 6-phosphate <=> D-Mannose 1-phosphate (R01818, EC 5.4.2.8). Catalysed by phosphomannomutase: glmM (DVK85_08695).
3. D-Mannose 1-phosphate <=> GDP-mannose. GTP + D-Mannose 1-phosphate <=> Diphosphate + GDP-mannose (R00885, EC 2.7.7.13). Catalysed by mannose-1-phosphate guanylyltransferase: DVK85_01790.

[UDP-GlcA/GalA biosynthesis, UDP-Glc => UDP-GlcA => UDP-GalA (module M00999, complete in this genome)]
1. UDP-glucose => UDP-glucuronate. UDP-glucose + H2O + 2 NAD+ <=> UDP-glucuronate + 2 NADH + 2 H+ (R00286, EC 1.1.1.22). Catalysed by UDPglucose 6-dehydrogenase: DVK85_02565.
2. UDP-glucuronate <=> UDP-D-galacturonate (R01385, EC 5.1.3.6). Catalysed by UDP-glucuronate 4-epimerase: DVK85_02560.

[UDP-MurNAc biosynthesis, Fru-6P => UDP-MurNAc (module M00995, partly present)]
1. D-Fructose 6-phosphate => D-Glucosamine 6-phosphate. L-Glutamine + D-Fructose 6-phosphate <=> L-Glutamate + D-Glucosamine 6-phosphate (R00768, EC 2.6.1.16). Catalysed by glutamine---fructose-6-phosphate transaminase (isomerizing): glmS (DVK85_05985).
2. D-Glucosamine 6-phosphate <=> alpha-D-Glucosamine 1-phosphate. Reaction R02060. No gene is listed for this step.
3. alpha-D-Glucosamine 1-phosphate => N-Acetyl-alpha-D-glucosamine 1-phosphate. Reaction R05332. No gene is listed for this step.
4. N-Acetyl-alpha-D-glucosamine 1-phosphate => UDP-N-acetyl-alpha-D-glucosamine. Reaction R00416. No gene is listed for this step.
5. UDP-N-acetyl-alpha-D-glucosamine => UDP-N-acetyl-3-(1-carboxyvinyl)-D-glucosamine. Phosphoenolpyruvate + UDP-N-acetyl-alpha-D-glucosamine <=> UDP-N-acetyl-3-(1-carboxyvinyl)-D-glucosamine + Orthophosphate (R00660, EC 2.5.1.7). Catalysed by UDP-N-acetylglucosamine 1-carboxyvinyltransferase: DVK85_02525, murA (DVK85_13395).
6. UDP-N-acetyl-3-(1-carboxyvinyl)-D-glucosamine => UDP-N-acetylmuramate. UDP-N-acetylmuramate + NAD+ <=> UDP-N-acetyl-3-(1-carboxyvinyl)-D-glucosamine + NADH + H+ (R03191, EC 1.3.1.98). Catalysed by UDP-N-acetylmuramate dehydrogenase: DVK85_00085, DVK85_02510. Alternatively: UDP-N-acetylmuramate + NADP+ <=> UDP-N-acetyl-3-(1-carboxyvinyl)-D-glucosamine + NADPH + H+ (R03192, EC 1.3.1.98). Catalysed by UDP-N-acetylmuramate dehydrogenase: DVK85_00085, DVK85_02510.

[Further reactions]
1,6-Anhydro-N-acetyl-beta-muramate => N-Acetylmuramic acid 6-phosphate. ATP + 1,6-Anhydro-N-acetyl-beta-muramate + H2O <=> ADP + N-Acetylmuramic acid 6-phosphate (R12755, EC 2.7.1.170). Catalysed by anhydro-N-acetylmuramic acid kinase: DVK85_01885.
alpha-D-Glucose 6-phosphate <=> D-Glucose 1-phosphate. D-Glucose 1-phosphate <=> alpha-D-Glucose 6-phosphate (R00959, EC 5.4.2.2). Catalysed by phosphoglucomutase: DVK85_13225.
UDP-glucose <=> UDP-alpha-D-galactose (R00291, EC 5.1.3.2). Catalysed by UDP-glucose 4-epimerase: galE (DVK85_08070).
UDP-N-acetyl-alpha-D-glucosamine <=> UDP-N-acetyl-D-galactosamine (R00418, EC 5.1.3.7). Catalysed by UDP-N-acetylglucosamine/UDP-N-acetyl-alpha-D-glucosaminouronate 4-epimerase: DVK85_02575.
N-Acetylmuramic acid 6-phosphate <=> N-Acetyl-D-glucosamine 6-phosphate. (R)-Lactate + N-Acetyl-D-glucosamine 6-phosphate <=> N-Acetylmuramic acid 6-phosphate + H2O (R08555, EC 4.2.1.126). Catalysed by N-acetylmuramic acid 6-phosphate etherase: murQ (DVK85_11090).
alpha-D-Glucose 6-phosphate <=> beta-D-Fructose 6-phosphate (R02740, EC 5.3.1.9). Catalysed by glucose-6-phosphate isomerase: DVK85_06870.
alpha-D-Glucose 6-phosphate <=> D-Fructose 6-phosphate (R13199, EC 5.3.1.9). Catalysed by glucose-6-phosphate isomerase: DVK85_06870.
1,4-beta-D-Xylan => D-Xylose. D-Xylose + 1,4-beta-D-Xylan <=> 1,4-beta-D-Xylan + H2O (R01433, EC 3.2.1.37). Catalysed by xylan 1,4-beta-xylosidase: DVK85_03650.

[Other genes on the map]
DVK85_08060: DegT/DnrJ/EryC1/StrS family aminotransferase [K13017; EC 2.6.1.98]
DVK85_02570: nucleotide sugar dehydrogenase [K02474; EC 1.1.1.136, 1.1.1.-]

[Modules complete in this genome]
UDP-GlcA/GalA biosynthesis, UDP-Glc => UDP-GlcA => UDP-GalA (M00999)
GDP-Man biosynthesis, Fru-6P => GDP-Man (M01000)
